# Inositol phosphate metabolism - Jeotgalibaca dankookensis
KEGG pathway jda00562
Organism: Jeotgalibaca dankookensis (Prokaryotes > Bacteria > Bacilli > Jeotgalibaca)
Genes are placed on KEGG's reference pathway by orthology. The organism may not use every step.
Class: Metabolism > Carbohydrate metabolism

Reactions:
- 1D-myo-Inositol 3-phosphate => myo-Inositol. 1D-myo-Inositol 3-phosphate + H2O <=> myo-Inositol + Orthophosphate (R01187, EC 3.1.3.25). Catalysed by myo-inositol-1(or 4)-monophosphatase: suhB (BW727_100512).
- Inositol 1-phosphate => myo-Inositol. Inositol 1-phosphate + H2O <=> myo-Inositol + Orthophosphate (R01185, EC 3.1.3.25). Catalysed by myo-inositol-1(or 4)-monophosphatase: suhB.
- 2-Deoxy-5-keto-D-gluconic acid 6-phosphate => Glycerone phosphate + 3-Oxopropanoate. 2-Deoxy-5-keto-D-gluconic acid 6-phosphate <=> 3-Oxopropanoate + Glycerone phosphate (R05378, EC 4.1.2.29). Catalysed by 6-phospho-5-dehydro-2-deoxy-D-gluconate aldolase: fba (BW727_101693).
- Glycerone phosphate => D-Glyceraldehyde 3-phosphate. D-Glyceraldehyde 3-phosphate <=> Glycerone phosphate (R01015, EC 5.3.1.1). Catalysed by triosephosphate isomerase (TIM): tpiA (BW727_101085).
- myo-Inositol 4-phosphate => myo-Inositol. myo-Inositol 4-phosphate + H2O <=> myo-Inositol + Orthophosphate (R01186, EC 3.1.3.25). Catalysed by myo-inositol-1(or 4)-monophosphatase: suhB.
